# Vitamin digestion and absorption - Merops nubicus (carmine bee-eater)
KEGG pathway mnb04977
Organism: Merops nubicus (carmine bee-eater) (Eukaryotes > Animals > Birds > other Telluraves)
Genes are placed on KEGG's reference pathway by orthology. The organism may not use every step.
Class: Organismal Systems > Digestive system

## Interactions and regulation (reference wiring, genes placed by orthology)
* Cyanocobalamin/Methylcobalamin/Cobamide coenzyme binds 103775114 [CBLIF].
* 103775114 [CBLIF] binds Cyanocobalamin/Methylcobalamin/Cobamide coenzyme.
* 103775114 [CBLIF] dissociates from Cyanocobalamin/Methylcobalamin/Cobamide coenzyme.
* Cyanocobalamin/Methylcobalamin/Cobamide coenzyme binds MMACHC.
* Retinol binds RBP2.

## Genes
* 103775114: gastric intrinsic factor-like [K14615]
* LMBRD1 (103780111): probable lysosomal cobalamin transporter [K14617]
* ABCD4 (103778131): ATP-binding cassette sub-family D member 4 [K05678; EC 7.6.2.8]
* MMACHC (103777828): methylmalonic aciduria and homocystinuria type C protein [K14618; EC 1.16.1.6, 2.5.1.151]
* 103773980: multidrug resistance-associated protein 1 [K05665; EC 7.6.2.3]
* SLC19A2 (103781424): thiamine transporter 1 [K14610]
* SLC52A3 (103779344): solute carrier family 52, riboflavin transporter, member 3 [K14620]
* BTD (103777184): biotinidase [K01435; EC 3.5.1.12]
* 103771095: solute carrier family 23 member 1-like [K14611]
* 103776668: putative N-acetylated-alpha-linked acidic dipeptidase [K14592; EC 3.4.17.21]
* SLC19A1 (103771972): folate transporter 1 [K14609]
* SCARB1 (103778012): scavenger receptor class B member 1 [K13885]
* 103771757: inactive pancreatic lipase-related protein 1-like [K14073; EC 3.1.1.3]
* RBP2 (103779151): retinol-binding protein 2 [K14622]
* APOB (103772337): apolipoprotein B-100 [K14462]
